Lysine biosynthesis in Candidatus Sneabacter namystus

Genome GCF_008189685.1 (Alphaproteobacteria); 7 of 12 orthologous groups present.

- MetL1, Aspartate kinase (COG0527; EC 2.7.2.4): FZC37_RS01395 (WP_148951950.1, 405 aa)
- Asd, Aspartate-semialdehyde dehydrogenase (COG0136; EC 1.2.1.11): FZC37_RS01135 (WP_148951902.1, 327 aa)
- DapA, 4-hydroxy-tetrahydrodipicolinate synthase (COG0329; EC 4.3.3.7): FZC37_RS01305 (WP_148951934.1, 306 aa)
- DapB, 4-hydroxy-tetrahydrodipicolinate reductase (COG0289; EC 1.17.1.8): FZC37_RS00780 (WP_148951835.1, 225 aa)
- DapD, Tetrahydrodipicolinate N-succinyltransferase (COG2171; EC 2.3.1.117): FZC37_RS01060 (WP_148951889.1, 269 aa)
- DapF, Diaminopimelate epimerase (COG0253; EC 5.1.1.7): FZC37_RS00835 (WP_148951846.1, 509 aa)
- LysX, LysW-2-aminoadipate ligase (COG0189; EC 6.3.2.43): FZC37_RS00400 (WP_148951765.1, 279 aa)
Not found in this genome: AbgB (COG1473), LysA (COG0019), ARO8 (COG1167), Lys2b (COG3320), Saccharopine reductase (COG1748)
